CD86
Organism: Callithrix jacchus

Receptors in cell-cell communication lists:
1. CD28: listed by ConnectomeDB2025; inferred from the human pair; PMID 33363541, 7534620, 9184909
2. CTLA4: listed by ConnectomeDB2025; inferred from the human pair; PMID 35999394